One subsystem of EMBL GEMs Janibacter melonis CD11 4, a genome-scale metabolic model of Janibacter melonis CD11 4: 19 reactions and 16 genes.
The model file names no subsystems; reactions are grouped by the subsystem or pathway that their identifiers have in BiGG, VMH, KEGG or MetaCyc, so a group may be only a fragment of its pathway.

reaction | equation | compartment | EC | gene rule | PMID
3-hydroxyisobutyryl-CoA hydrolase | H2O + (S)-3-Hydroxyisobutyryl-CoA → CoA + H+ + 3-Hydroxy-2-methylpropanoate | cytosol | 3.1.2.4 | WP_068271726.1 | -
3-hydroxyisobutyrate dehydrogenase | NAD+ + 3-Hydroxy-2-methylpropanoate → H+ + NADH + (S)-Methylmalonate semialdehyde | cytosol | 1.1.1.35 | - | -
Acetolactate synthase | H+ + 2 Pyruvate → (S)-2-Acetolactate + CO2 | cytosol | 2.2.1.6 | ilvN [WP_068274490_1] and WP_083968725.1 | -
Ketol-acid reductoisomerase (2,3-dihydroxy-3-methylbutanoate) | (R)-2,3-Dihydroxy-3-methylbutanoate + NADP+ ⇌ (S)-2-Acetolactate + H+ + NADPH | cytosol | 1.1.1.86 | WP_068274492.1 | -
Acyl CoA dehydrogenase  isobutyryl CoA | O2 + 2 Isobutyryl-CoA → 2 H2O + 2 2-Methylprop-2-enoyl-CoA | cytosol | 1.3.99.2 | WP_068273433.1 | -
Dihydroxy-acid dehydratase (2,3-dihydroxy-3-methylbutanoate) | (R)-2,3-Dihydroxy-3-methylbutanoate → 3-Methyl-2-oxobutanoate + H2O | cytosol | 4.2.1.9 | WP_068274499.1 | -
2-isopropylmalate synthase | 3-Methyl-2-oxobutanoate + Acetyl-CoA + H2O → 3-Carboxy-3-hydroxy-4-methylpentanoate + CoA + H+ | cytosol | 2.3.3.13 | WP_068274032.1 or WP_068274515.1 | -
2-isopropylmalate hydratase | 2-Isopropylmaleate + H2O ⇌ 3-Carboxy-3-hydroxy-4-methylpentanoate | cytosol | 4.2.1.33 | WP_068274532.1 and WP_068274535.1 | -
Valine transaminase | 2-Oxoglutarate + L-Valine ⇌ 3-Methyl-2-oxobutanoate + L-Glutamate | cytosol | 2.6.1.6 | WP_068274510.1 or WP_083968815.1 | -
Isoleucine transaminase | 2-Oxoglutarate + L-Isoleucine ⇌ (S)-3-Methyl-2-oxopentanoate + L-Glutamate | cytosol | 2.6.1.42 | WP_068274510.1 or WP_083968815.1 | -
Leucine transaminase | 2-Oxoglutarate + L-Leucine ⇌ 4-Methyl-2-oxopentanoate + L-Glutamate | cytosol | 2.6.1.67 | WP_068274510.1 or WP_083968815.1 | -
Leucine transaminase (irreversible) | 4-Methyl-2-oxopentanoate + L-Glutamate → 2-Oxoglutarate + L-Leucine | cytosol | 2.6.1.67 | WP_068271651.1 | -
3-isopropylmalate dehydrogenase | 3-Carboxy-2-hydroxy-4-methylpentanoate + NAD+ → 3-Carboxy-4-methyl-2-oxopentanoate + H+ + NADH | cytosol | 1.1.1.85 | WP_068274506.1 | -
2-Oxo-4-methyl-3-carboxypentanoate decarboxylation | 3-Carboxy-4-methyl-2-oxopentanoate + H+ → 4-Methyl-2-oxopentanoate + CO2 | cytosol | 1.1.1.85 | none (spontaneous) | -
3-isopropylmalate dehydratase | 3-Carboxy-2-hydroxy-4-methylpentanoate ⇌ 2-Isopropylmaleate + H2O | cytosol | 4.2.1.33 | WP_068274532.1 and WP_068274535.1 | -
L-threonine deaminase | L-Threonine → 2-Oxobutanoate + Ammonium | cytosol | 4.3.1.19 | WP_068270594.1 or WP_068271987.1 | -
2-aceto-2-hydroxybutanoate synthase | 2-Oxobutanoate + H+ + Pyruvate → (S)-2-Aceto-2-hydroxybutanoate + CO2 | cytosol | 2.2.1.6 | - | -
Ketol-acid reductoisomerase (2-Acetolactate) | (S)-2-Aceto-2-hydroxybutanoate + H+ + NADPH ⇌ (R)-2,3-Dihydroxy-3-methylpentanoate + NADP+ | cytosol | 1.1.1.86 | WP_068274492.1 | -
Dihydroxy-acid dehydratase (2,3-dihydroxy-3-methylpentanoate) | (R)-2,3-Dihydroxy-3-methylpentanoate → (S)-3-Methyl-2-oxopentanoate + H2O | cytosol | 4.2.1.9 | WP_068274499.1 | -

Genes: WP_068271726.1, ilvN, WP_083968725.1, WP_068273433.1, WP_068274499.1, WP_068274510.1, WP_083968815.1, WP_068274506.1, WP_068274532.1, WP_068274535.1, WP_068274032.1, WP_068274515.1, WP_068274492.1, WP_068271651.1, WP_068270594.1, WP_068271987.1

Subsystem: Valine, leucine, and isoleucine metabolism